Streptococcus sanguinis BCC54R
==============================

Carbohydrate-active enzymes of this genome, by CAZy family (locus or protein name [GenBank protein]).
Taxonomy ID: 1305
Lineage: cellular organisms; Bacteria; Bacillati; Bacillota; Bacilli; Lactobacillales; Streptococcaceae; Streptococcus
Glycoside Hydrolases (GH) in 31 proteins; GlycosylTransferases (GT) in 38 proteins; Carbohydrate Esterases (CE) in 2 proteins; Carbohydrate-Binding Modules (CBM) in 12 proteins

GH1
  MFP29_03560 (LacG) [XTB68197.1]
  MFP29_10035 [XTB67134.1]
  MFP29_09955 [XTB67118.1]
  MFP29_06230 [XTB68704.1]
GH3
  MFP29_06610 [XTB66460.1]
GH8
  MFP29_11010 [XTB67320.1]
GH13
  MFP29_06815 [XTB66501.1]
  MFP29_03310 (TreC) [XTB68147.1]
  MFP29_06905 (GtfA) [XTB66519.1]
GH20
  MFP29_06255 [XTB68709.1]
GH23
  MFP29_06190 [XTB68696.1]
GH25
  MFP29_04295 [XTB68341.1]
  MFP29_07555 [XTB66646.1]
GH32
  MFP29_09645 [XTB67057.1]
GH35
  MFP29_10520 [XTB67226.1]
  MFP29_00355 [XTB67603.1]
GH36
  MFP29_06925 [XTB66523.1]
  MFP29_09830 [XTB67093.1]
GH70
  MFP29_08905 [XTB66911.1]
GH73
  MFP29_11820 [XTB67459.1]
  MFP29_06455 [XTB66430.1]
GH77
  MFP29_00580 (MalQ) [XTB67646.1]
GHnc
  MFP29_01695 [XTB67856.1]
  MFP29_11760 [XTB67447.1]
GT1
  MFP29_05315 [XTB68536.1]
GT2
  MFP29_09800 [XTB67087.1]
  MFP29_10500 [XTB67222.1]
  MFP29_05305 [XTB68534.1]
  MFP29_04335 [XTB68348.1]
  MFP29_00810 [XTB67690.1]
  MFP29_11015 [XTB67321.1]
  MFP29_04380 [XTB68357.1]
  MFP29_04340 [XTB68349.1]
  MFP29_04345 [XTB68350.1]
  MFP29_07575 [XTB66650.1]
GT2+GT4
  MFP29_04360 [XTB68353.1]
GT4
  MFP29_04055 [XTB68294.1]
  MFP29_04060 [XTB68295.1]
  MFP29_07720 (GtfA) [XTB66679.1]
  MFP29_06825 [XTB66503.1]
  MFP29_00795 [XTB67687.1]
  MFP29_04370 [XTB68355.1]
  MFP29_04375 [XTB68356.1]
  MFP29_00800 [XTB67688.1]
GT5
  MFP29_08180 (GlgA) [XTB66767.1]
GT8
  MFP29_07715 (GtfB) [XTB66678.1]
  MFP29_08470 (fragment) [XTB66824.1]
GT8+GT8+GT101
  MFP29_07755 [XTB66686.1]
GT28
  MFP29_08735 [XTB66877.1]
GT35
  MFP29_08175 [XTB66766.1]
  MFP29_00585 (GlgP) [XTB67647.1]
GT51
  MFP29_11045 (Pbp1B) [XTB67327.1]
  MFP29_02710 (Pbp1A) [XTB68046.1]
  MFP29_00850 (Pbp2A) [XTB67698.1]
GT113
  MFP29_07750 [XTB66685.1]
  MFP29_00830 [XTB67694.1]
GT119
  MFP29_04305 [XTB68343.1]
  MFP29_07480 [XTB66631.1]
GT125
  MFP29_00815 [XTB67691.1]
GTnc
  MFP29_04355 [XTB68352.1]
CE4
  MFP29_07070 [XTB66550.1]
CE9
  MFP29_02540 (NagA) [XTB68012.1]
CBM34+GH13
  MFP29_04660 [XTB68412.1]
CBM41+CBM41+CBM48+GH13
  MFP29_09655 [XTB67059.1]
CBM41+CBM48+GH13
  MFP29_04515 (PulA) [XTB68383.1]
CBM48+GH13
  MFP29_08195 (GlgB) [XTB66770.1]
CBM50
  MFP29_10390 [XTB67202.1]
  MFP29_00560 [XTB67642.1]
CBM50+GHnc
  MFP29_12230 (fragment) [XTB67538.1]
CBM66+GH32+CBM66
  MFP29_01920 [XTB67898.1]
CBM68+CBM48+GH13
  MFP29_00570 (PulA) [XTB67644.1]